Pathway: Chlorocyclohexane and chlorobenzene degradation - Hafnia paralvei
KEGG pathway hpar00361
Organism: Hafnia paralvei (Prokaryotes > Bacteria > Enterobacteria > Hafnia)
Projected from a reference pathway through KEGG orthologs, so not all of it need apply to this organism.
Only part of this genome's gene assignments is listed here.
Class: Metabolism > Xenobiotics biodegradation and metabolism

Reactions
  2,5-Dichloro-carboxymethylenebut-2-en-4-olide => 2,5-Dichloro-4-oxohex-2-enedioate. 2,5-Dichloro-carboxymethylenebut-2-en-4-olide + H2O <=> 2,5-Dichloro-4-oxohex-2-enedioate (R06835, EC 3.1.1.45). Catalysed by carboxymethylenebutenolidase: AL518_03565.
  cis-2-Chloro-4-carboxymethylenebut-2-en-1,4-olide => 2-Chloromaleylacetate. cis-2-Chloro-4-carboxymethylenebut-2-en-1,4-olide + H2O <=> 2-Chloromaleylacetate (R05511, EC 3.1.1.45). Catalysed by carboxymethylenebutenolidase: AL518_03565.
  trans-4-Carboxymethylenebut-2-en-4-olide => 2-Maleylacetate. trans-4-Carboxymethylenebut-2-en-4-olide + H2O <=> 2-Maleylacetate (R06838, EC 3.1.1.45). Catalysed by carboxymethylenebutenolidase: AL518_03565.
  cis-4-Carboxymethylenebut-2-en-4-olide => 2-Maleylacetate. cis-4-Carboxymethylenebut-2-en-4-olide + H2O <=> 2-Maleylacetate (R03893, EC 3.1.1.45). Catalysed by carboxymethylenebutenolidase: AL518_03565.
  Protoanemonin => cis-Acetylacrylate. Protoanemonin + H2O <=> cis-Acetylacrylate (R05510, EC 3.1.1.45). Catalysed by carboxymethylenebutenolidase: AL518_03565.
  2,3,5-Trichlorodienelactone => 2,3,5-Trichloromaleylacetate. 2,3,5-Trichlorodienelactone + H2O <=> 2,3,5-Trichloromaleylacetate (R09136, EC 3.1.1.45). Catalysed by carboxymethylenebutenolidase: AL518_03565.
